Organism: Hydrogenovibrio crunogenus. Proteins placed by automatic annotation (unreviewed entries).

Sub-pathway: lipid IV(A) from (3R)-3-hydroxytetradecanoyl-[acyl-carrier-protein] and UDP-N-acetyl-alpha-D-glucosamine
Step 1 of 6: acyl-[acyl-carrier-protein]--UDP-N-acetylglucosamine O-acyltransferase (EC 2.3.1.129). Genes: lpxA (GHNINEIG_01354, A0A4P7P1Z6)
  a (3R)-hydroxyacyl-[ACP] + UDP-N-acetyl-alpha-D-glucosamine = a UDP-3-O-[(3R)-3-hydroxyacyl]-N-acetyl-alpha-D-glucosamine + holo-[ACP] [RHEA:67812]
Step 2 of 6: UDP-3-O-acyl-N-acetylglucosamine deacetylase (EC 3.5.1.108). Genes: lpxC (GHNINEIG_00625, A0A4P7NXV6)
  a UDP-3-O-[(3R)-3-hydroxyacyl]-N-acetyl-alpha-D-glucosamine + H2O = a UDP-3-O-[(3R)-3-hydroxyacyl]-alpha-D-glucosamine + acetate [RHEA:67816]
Step 4 of 6: UDP-2,3-diacylglucosamine diphosphatase (EC 3.6.1.54). Genes: lpxH_1 (GHNINEIG_00982, A0A4P7NYR1)
  UDP-2-N,3-O-bis[(3R)-3-hydroxytetradecanoyl]-alpha-D-glucosamine + H2O = 2-N,3-O-bis[(3R)-3-hydroxytetradecanoyl]-alpha-D-glucosaminyl 1-phosphate + UMP + 2 H(+) [RHEA:25213]
Step 6 of 6: tetraacyldisaccharide 4'-kinase (EC 2.7.1.130). Genes: lpxK (GHNINEIG_01021, A0A4P7NYT4)
  a lipid A disaccharide + ATP = a lipid IVA + ADP + H(+) [RHEA:67840]

Pathway: lipid IV(A) biosynthesis (glycolipid biosynthesis) in Hydrogenovibrio crunogenus.
